L-phenylalanine biosynthesis in Qipengyuania gaetbuli

Class: Amino-acid biosynthesis. Proteins placed by automatic annotation (unreviewed entries).

Sub-pathway: phenylpyruvate from prephenate
Step 1 of 1: prephenate dehydratase (EC 4.2.1.51). Genes: GRI42_13030 (A0A844Y2J1)
  prephenate + H(+) = 3-phenylpyruvate + CO2 + H2O [RHEA:21648]
